# Oxidative phosphorylation - Bos indicus (zebu cattle)
KEGG pathway biu00190
Organism: Bos indicus (zebu cattle) (Eukaryotes > Animals > Mammals > Artiodactyla)
Derived from the reference map by orthology, which does not show that the pathway is active here.
Class: Metabolism > Energy metabolism

## Reactions
Succinate + Quinone => Fumarate + Hydroquinone. Quinone + Succinate <=> Hydroquinone + Fumarate (R02164, EC 1.3.5.1). Catalysed by succinate dehydrogenase (ubiquinone) iron-sulfur subunit: SDHB (109574556); succinate dehydrogenase (ubiquinone) cytochrome b560 subunit: SDHC (109578214); succinate dehydrogenase (ubiquinone) membrane anchor subunit: SDHD (109556917).
Ubiquinone + NADH + H+ => Ubiquinol + NAD+. Ubiquinone + NADH + H+ + 4 H+ <=> Ubiquinol + NAD+ + 4 H+ (R11945, EC 7.1.1.2). Catalysed by NADH-ubiquinone oxidoreductase chain 1: ND1 (2885975); NADH-ubiquinone oxidoreductase chain 2: ND2 (2885976); NADH-ubiquinone oxidoreductase chain 3: ND3 (2885978); NADH-ubiquinone oxidoreductase chain 4: ND4 (2885973); NADH-ubiquinone oxidoreductase chain 4L: ND4L (2885969); NADH-ubiquinone oxidoreductase chain 5: ND5 (2885979); NADH-ubiquinone oxidoreductase chain 6: ND6 (2885971); NADH dehydrogenase (ubiquinone) Fe-S protein 1: NDUFS1 (109569901); NADH dehydrogenase (ubiquinone) Fe-S protein 2: NDUFS2 (109578296); NADH dehydrogenase (ubiquinone) Fe-S protein 3: NDUFS3 (109569054); NADH dehydrogenase (ubiquinone) Fe-S protein 7: NDUFS7 (109561987); NADH dehydrogenase (ubiquinone) Fe-S protein 8: NDUFS8 (109554324); NADH dehydrogenase (ubiquinone) flavoprotein 1: NDUFV1 (109554559); NADH dehydrogenase (ubiquinone) flavoprotein 2: NDUFV2 (109577897), 109577904.
Ubiquinone + Succinate <=> Ubiquinol + Fumarate (R13223, EC 1.3.5.1). Catalysed by succinate dehydrogenase (ubiquinone) iron-sulfur subunit: SDHB.

## Other genes on the map
NDUFS4 (109574960): NADH dehydrogenase [ubiquinone] iron-sulfur protein 4, mitochondrial isoform X1 [K03937]
NDUFS5 (109556470): NADH dehydrogenase [ubiquinone] iron-sulfur protein 5 [K03938]
NDUFS6 (109564592): LOW QUALITY PROTEIN: NADH dehydrogenase [ubiquinone] iron-sulfur protein 6, mitochondrial [K03939]
NDUFV3 (109560673): NADH dehydrogenase [ubiquinone] flavoprotein 3, mitochondrial isoform X1 [K03944]
NDUFA1 (109556362): LOW QUALITY PROTEIN: NADH dehydrogenase [ubiquinone] 1 alpha subcomplex subunit 1 [K03945]
NDUFA2 (109562108): NADH dehydrogenase [ubiquinone] 1 alpha subcomplex subunit 2 [K03946]
COXFA4L2 (109559332): NADH dehydrogenase [ubiquinone] 1 alpha subcomplex subunit 4-like 2 [K03948]
COXFA4 (109557257): cytochrome c oxidase subunit NDUFA4 [K03948]
109563031: LOW QUALITY PROTEIN: NADH dehydrogenase [ubiquinone] 1 alpha subcomplex subunit 5-like [K03949]
NDUFA5 (109557580): NADH dehydrogenase [ubiquinone] 1 alpha subcomplex subunit 5 [K03949]
NDUFA6 (109559877): NADH dehydrogenase [ubiquinone] 1 alpha subcomplex subunit 6 [K03950]
NDUFA7 (109561663): NADH dehydrogenase [ubiquinone] 1 alpha subcomplex subunit 7 [K03951]
NDUFA8 (109566422): NADH dehydrogenase [ubiquinone] 1 alpha subcomplex subunit 8 [K03952]
NDUFA9 (109559737): NADH dehydrogenase [ubiquinone] 1 alpha subcomplex subunit 9, mitochondrial [K03953]
NDUFA11 (109561707): NADH dehydrogenase [ubiquinone] 1 alpha subcomplex subunit 11 [K03956]
NDUFA12 (109558990): NADH dehydrogenase [ubiquinone] 1 alpha subcomplex subunit 12 [K11352]
NDUFA13 (109561373): NADH dehydrogenase [ubiquinone] 1 alpha subcomplex subunit 13 [K11353]
NDUFB1 (109575488): NADH dehydrogenase [ubiquinone] 1 beta subcomplex subunit 1 [K03957]
NDUFB2 (109557699): NADH dehydrogenase [ubiquinone] 1 beta subcomplex subunit 2, mitochondrial [K03958]
NDUFB3 (109569478): NADH dehydrogenase [ubiquinone] 1 beta subcomplex subunit 3 isoform X1 [K03959]
NDUFB4 (109578522): NADH dehydrogenase [ubiquinone] 1 beta subcomplex subunit 4 [K03960]
NDUFB5 (109557803): LOW QUALITY PROTEIN: NADH dehydrogenase [ubiquinone] 1 beta subcomplex subunit 5, mitochondrial [K03961]
NDUFB6 (109562816): NADH dehydrogenase [ubiquinone] 1 beta subcomplex subunit 6 [K03962]
NDUFB7 (109561494): NADH dehydrogenase [ubiquinone] 1 beta subcomplex subunit 7 [K03963]
NDUFB8 (109579157): NADH dehydrogenase [ubiquinone] 1 beta subcomplex subunit 8, mitochondrial [K03964]
NDUFB9 (109568198): NADH dehydrogenase [ubiquinone] 1 beta subcomplex subunit 9 isoform X1 [K03965]
NDUFB10 (109578665): NADH dehydrogenase [ubiquinone] 1 beta subcomplex subunit 10 [K03966]
NDUFC1 (109571065): NADH dehydrogenase [ubiquinone] 1 subunit C1, mitochondrial [K03967]
NDUFC2 (109554455): NADH dehydrogenase [ubiquinone] 1 subunit C2 [K03968]
UQCRFS1 (109571597): cytochrome b-c1 complex subunit Rieske, mitochondrial [K00411; EC 7.1.1.8]
CYTB (2885974): cytochrome b [K00412]
CYC1 (109568168): cytochrome c1, heme protein, mitochondrial [K00413]
UQCRC1 (109576285): cytochrome b-c1 complex subunit 1, mitochondrial [K00414]
UQCRC2 (109578614): cytochrome b-c1 complex subunit 2, mitochondrial [K00415]
UQCRH (109556339): cytochrome b-c1 complex subunit 6, mitochondrial isoform X1 [K00416]
UQCRB (109568482): cytochrome b-c1 complex subunit 7 isoform X1 [K00417]
UQCRQ (109562006): cytochrome b-c1 complex subunit 8 [K00418]
UQCR10 (109571410): cytochrome b-c1 complex subunit 9 isoform X1 [K00419]
UQCR11 (109561994): cytochrome b-c1 complex subunit 10 [K00420]
COX10 (109574079): protoheme IX farnesyltransferase, mitochondrial [K02257; EC 2.5.1.141]
COX3 (2885977): cytochrome c oxidase subunit III [K02262]
COX1 (2885981): cytochrome c oxidase subunit I [K02256; EC 7.1.1.9]
COX2 (2885980): cytochrome c oxidase subunit II [K02261]
COX4I1 (109572206): cytochrome c oxidase subunit 4 isoform 1, mitochondrial [K02263]
COX4I2 (109567344): cytochrome c oxidase subunit 4 isoform 2, mitochondrial isoform X1 [K02263]
COX5A (109575575): cytochrome c oxidase subunit 5A, mitochondrial [K02264]
COX5B (109565794): cytochrome c oxidase subunit 5B, mitochondrial [K02265]
COX6A2 (109578798): cytochrome c oxidase subunit 6A2, mitochondrial [K02266]
COX6A1 (109571230): cytochrome c oxidase subunit 6A1, mitochondrial [K02266]
COX6B2 (109572149): cytochrome c oxidase subunit 6B2 [K02267]
109576415: cytochrome c oxidase subunit 6B1-like [K02267]
109559616: cytochrome c oxidase subunit 6B1 [K02267]
COX6B1 (109572405): uncharacterized protein LOC109572405 [K02267]
COX6C (109568427): cytochrome c oxidase subunit 6C [K02268]
COX7A2L (109566018): cytochrome c oxidase subunit 7A-related protein, mitochondrial [K02270]
COX7A2 (109563709): cytochrome c oxidase subunit 7A2, mitochondrial [K02270]
COX7A1 (109572397): cytochrome c oxidase subunit 7A1, mitochondrial [K02270]
COX7B2 (109560438): cytochrome c oxidase subunit 7B2, mitochondrial [K02271]
109561950: cytochrome c oxidase subunit 7B, mitochondrial [K02271]
109565214: cytochrome c oxidase subunit 7C, mitochondrial [K02272]
109562311: cytochrome c oxidase subunit 7C, mitochondrial [K02272]
COX7C (109562312): cytochrome c oxidase subunit 7C, mitochondrial [K02272]
109573429: cytochrome c oxidase subunit 7C, mitochondrial [K02272]
COX8A (109554587): cytochrome c oxidase subunit 8A, mitochondrial [K02273]
COX11 (109573802): cytochrome c oxidase assembly protein COX11, mitochondrial [K02258]
109577681: cytochrome c oxidase copper chaperone [K02260]
COX17 (109562521): uncharacterized protein LOC109562521 [K02260]
109566483: cytochrome c [K08738]
109566484: cytochrome c [K08738]
CYCS (109557512): cytochrome c [K08738]
ATP5F1A (109577844): ATP synthase subunit alpha, mitochondrial [K02132]
ATP5F1B (109559350): ATP synthase subunit beta, mitochondrial [K02133; EC 7.1.2.2]
ATP5F1C (109567885): ATP synthase subunit gamma, mitochondrial isoform X1 [K02136]
ATP5F1D (109561980): ATP synthase subunit delta, mitochondrial [K02134]
109557063: ATP synthase subunit epsilon, mitochondrial-like [K02135]
109575930: ATP synthase subunit epsilon, mitochondrial [K02135]
ATP5F1E (109567286): ATP synthase subunit epsilon, mitochondrial [K02135]
ATP5PO (109557402): ATP synthase subunit O, mitochondrial [K02137]
ATP6 (2885970): ATP synthase F0 subunit 6 [K02126]
ATP5PB (109555938): ATP synthase F(0) complex subunit B1, mitochondrial [K02127]
109557834: LOW QUALITY PROTEIN: ATP synthase F(0) complex subunit C2, mitochondrial-like [K02128]
ATP5MC2 (109559025): ATP synthase F(0) complex subunit C2, mitochondrial [K02128]
ATP5MC1 (109573703): ATP synthase F(0) complex subunit C1, mitochondrial [K02128]
ATP5MC3 (109566261): ATP synthase F(0) complex subunit C3, mitochondrial [K02128]
ATP5PD (109574351): ATP synthase subunit d, mitochondrial [K02138]
ATP5ME (109560697): ATP synthase subunit e, mitochondrial [K02129]
109574785: ATP synthase subunit f, mitochondrial-like [K02130]
109576479: LOW QUALITY PROTEIN: ATP synthase subunit f, mitochondrial-like [K02130]
ATP5MG (109569741): ATP synthase subunit g, mitochondrial [K02140]
ATP5PF (109559046): ATP synthase-coupling factor 6, mitochondrial [K02131]
ATP8 (2885972): ATP synthase F0 subunit 8 [K02125]
ATP6V1A (109562499): V-type proton ATPase catalytic subunit A [K02145; EC 7.1.2.2]
ATP6V1B1 (109565515): V-type proton ATPase subunit B, kidney isoform [K02147]
ATP6V1B2 (109563093): V-type proton ATPase subunit B, brain isoform [K02147]
ATP6V1C2 (109566389): V-type proton ATPase subunit C 2 [K02148]
ATP6V1C1 (109568561): V-type proton ATPase subunit C 1 [K02148]
ATP6V1D (109565267): V-type proton ATPase subunit D [K02149]
ATP6V1E2 (109566047): V-type proton ATPase subunit E 2 [K02150]
ATP6V1E1 (109559780): V-type proton ATPase subunit E 1 isoform X1 [K02150]
ATP6V1F (109557609): V-type proton ATPase subunit F [K02151]
ATP6V1G3 (109570231): V-type proton ATPase subunit G 3 [K02152]
ATP6V1G1 (109563385): V-type proton ATPase subunit G 1 [K02152]
ATP6V1G2 (109577021): V-type proton ATPase subunit G 2 [K02152]
ATP6V1H (109568590): V-type proton ATPase subunit H isoform X1 [K02144]
ATP6V0A4 (109557679): V-type proton ATPase 116 kDa subunit a [K02154]
TCIRG1 (109554146): V-type proton ATPase 116 kDa subunit a [K02154]
ATP6V0A2 (109571337): V-type proton ATPase 116 kDa subunit a [K02154]
ATP6V0A1 (109573940): V-type proton ATPase 116 kDa subunit a isoform X1 [K02154]
109553028: V-type proton ATPase 116 kDa subunit a-like [K02154]
109562834: V-type proton ATPase 16 kDa proteolipid subunit-like [K02155]
ATP6V0C (109578503): V-type proton ATPase 16 kDa proteolipid subunit [K02155]
ATP6V0B (109556392): V-type proton ATPase 21 kDa proteolipid subunit [K03661]
ATP6V0D1 (109572238): V-type proton ATPase subunit d 1 [K02146]
ATP6V0D2 (109568708): V-type proton ATPase subunit d 2 [K02146]
ATP6V0E1 (109574970): V-type proton ATPase subunit e 1 [K02153]
ATP6V0E2 (109557772): V-type proton ATPase subunit e 2 [K02153]
ATP6AP1 (109555332): V-type proton ATPase subunit S1 [K03662]
ATP4A (109571697): potassium-transporting ATPase alpha chain 1 [K01542; EC 7.2.2.19]
ATP4B (109567033): potassium-transporting ATPase subunit beta [K01543; EC 7.2.2.19]
ATP12A (109567056): potassium-transporting ATPase alpha chain 2 [K01544; EC 7.2.2.19]
PPA2 (109559987): inorganic pyrophosphatase 2, mitochondrial [K01507; EC 3.6.1.1]
PPA1 (109553890): inorganic pyrophosphatase [K01507; EC 3.6.1.1]
LHPP (109579036): phospholysine phosphohistidine inorganic pyrophosphate phosphatase [K11725; EC 3.6.1.1, 3.1.3.-]

## Compounds on the reference map, across all species
H2O; ATP; NAD+; NADH; Oxygen; ADP; Orthophosphate; Diphosphate; Succinate; H+; Fumarate; Triphosphate

## Modules complete in this genome
NADH:ubiquinone oxidoreductase, mitochondria (M00142)
NADH dehydrogenase (ubiquinone) Fe-S protein/flavoprotein complex, mitochondria (M00143)
Cytochrome bc1 complex respiratory unit (M00151)
Cytochrome bc1 complex (M00152)
F-type ATPase, eukaryotes (M00158)
V-type ATPase, eukaryotes (M00160)
